LPS core biosynthesis in Rickettsia asiatica

Class: Bacterial outer membrane biogenesis. Proteins placed by automatic annotation (unreviewed entries).

Member: lipid IVA 3-deoxy-D-manno-octulosonic acid transferase (EC 2.4.99.12). Genes: waaA (RAS_01270, A0A510G682)
  lipid IVA (E. coli) + CMP-3-deoxy-beta-D-manno-octulosonate = alpha-Kdo-(2->6)-lipid IVA (E. coli) + CMP + H(+) [RHEA:28066]
